CMP-3-deoxy-D-manno-octulosonate biosynthesis in Thauera humireducens

Class: Nucleotide-sugar biosynthesis. Proteins placed by automatic annotation (unreviewed entries).

Sub-pathway: CMP-3-deoxy-D-manno-octulosonate from 3-deoxy-D-manno-octulosonate and CTP
Step 1 of 1: 3-deoxy-manno-octulosonate cytidylyltransferase (EC 2.7.7.38). Genes: kdsB (AC731_007660, A0A127K4D5)
  3-deoxy-alpha-D-manno-oct-2-ulosonate + CTP = CMP-3-deoxy-beta-D-manno-octulosonate + diphosphate [RHEA:23448]
